Sulfur metabolism in Saccharomyces eubayanus
Subsystem of ecModel_batch (Yeast-Species-GEMs, ec_Saccharomyces_eubayanus_GEM), a genome-scale metabolic model of Saccharomyces eubayanus. It holds 17 reactions and 17 genes.

1. ATP adenylyltransferase (r_0223), EC 2.7.7.5, 2.7.7.53
   ADP + GTP + H+ → P1-(5'-adenosyl),P4-(5'-guanosyl) tetraphosphate + phosphate  (cytoplasm)
   Genes: APA1 [YCL050C]

2. ATP adenylyltransferase (r_0224), EC 2.7.7.5, 2.7.7.53
   GDP + GTP + H+ → P(1),P(4)-bis(5'-guanosyl) tetraphosphate + phosphate  (cytoplasm)
   Genes: APA1 [YCL050C]

3. O-acetylhomoserine (thiol)-lyase (r_0812), EC 2.5.1.47, 2.5.1.49
   methanethiol + O-acetyl-L-homoserine → acetate + H+ + L-methionine  (cytoplasm)
   Genes: MET17 [A0A0L8REW1_SACEU]

4. sulfate adenylyltransferase (ADP) (r_1026), EC 2.7.7.5, 2.7.7.53
   ADP + H+ + sulphate → 5'-adenylyl sulfate + phosphate  (cytoplasm)
   Genes: APA1 [YCL050C]

5. adenylyl-sulfate kinase (No1) (r_0154No1)
   5'-adenylyl sulfate + ATP + 6.3131e-05 prot_A0A0L8RFU0 → 3'-phospho-5'-adenylyl sulfate + ADP + H+  (cytoplasm)
   Genes: MET14 [A0A0L8RFU0_SACEU]

6. phosphoadenylyl-sulfate reductase (thioredoxin) (r_0883), EC 1.8.4.8
   3'-phospho-5'-adenylyl sulfate + TRX1 → adenosine 3',5'-bismonophosphate + 2 H+ + sulphite + TRX1 disulphide  (cytoplasm)
   Genes: (TRX2 [A0A0L8RJU6_SACEU] and MET16 [A0A0L8RAJ1_SACEU]) or (TRX1 [YLR043C] and MET16 [A0A0L8RAJ1_SACEU])

7. sulfite reductase (NADPH2) (r_1027), EC 1.8.1.2
   5 H+ + 3 NADPH + sulphite → 3 H2O + hydrogen sulfide + 3 NADP(+)  (cytoplasm)
   Genes: MET10 [A0A0L8RL14_SACEU] and MET5 [A0A0L8RH96_SACEU]

8. cysteine synthase (r_0312), EC 2.5.1.47, 2.5.1.49
   hydrogen sulfide + O-acetyl-L-serine → acetate + H+ + L-cysteine  (cytoplasm)
   Genes: MET17 [A0A0L8REW1_SACEU]

9. cystathionine gamma-synthase (r_0311), EC 2.5.1.48
   L-cysteine + O-acetyl-L-homoserine → acetate + H+ + L-cystathionine  (cytoplasm)
   Genes: STR2 [YJR130C]

10. O-acetylhomoserine (thiol)-lyase (r_0813), EC 2.5.1.47, 2.5.1.49
   hydrogen sulfide + O-acetyl-L-homoserine → acetate + H+ + L-homocysteine  (cytoplasm)
   Genes: MET17 [A0A0L8REW1_SACEU]

11. sulfate adenylyltransferase (No1) (r_1025No1)
   ATP + H+ + sulphate + 0.00018643 prot_A0A0L8RGN5 → 5'-adenylyl sulfate + diphosphate  (cytoplasm)
   Genes: MET3 [A0A0L8RGN5_SACEU]

12. (R)-lactate:ferricytochrome-c 2-oxidoreductase (r_0001), EC 1.1.2.4, 1.1.99.-
   (R)-lactate [cytoplasm] + 2 ferricytochrome c [mitochondrion] → 2 ferrocytochrome c [mitochondrion] + pyruvate [cytoplasm]
   Genes: (DLD1 [A0A0L8RL29_SACEU] and CYC7 [A0A0L8RK84_SACEU]) or (DLD1 [A0A0L8RL29_SACEU] and CYC1 [YJR048W]) or (CYC7 [A0A0L8RK84_SACEU] and DLD3 [YEL071W]) or (DLD3 [YEL071W] and CYC1 [YJR048W])

13. ferrocytochrome-c:hydrogen-peroxide oxidoreductase (arm) (arm_r_0437)
   2 ferrocytochrome c + hydrogen peroxide → pmet_r_0437  (mitochondrion)
   Genes: (CYC7 [A0A0L8RK84_SACEU] and CCP1 [A0A0L8RFZ7_SACEU]) or (CYC1 [YJR048W] and CCP1 [A0A0L8RFZ7_SACEU])

14. ferrocytochrome-c:hydrogen-peroxide oxidoreductase (No1) (r_0437No1)
   pmet_r_0437 [mitochondrion] + 2.7778e-07 prot_A0A0L8RFZ7 [cytoplasm] + 2.7778e-07 prot_A0A0L8RK84 [cytoplasm] → 2 ferricytochrome c [mitochondrion] + 2 H2O [mitochondrion]
   Genes: CYC7 [A0A0L8RK84_SACEU] and CCP1 [A0A0L8RFZ7_SACEU]

15. (R)-lactate:ferricytochrome-c 2-oxidoreductase (r_0002), EC 1.1.2.4, 1.1.99.-
   (R)-lactate + 2 ferricytochrome c → 2 ferrocytochrome c + pyruvate  (mitochondrion)
   Genes: (DLD2 [A0A0L8RL46_SACEU] and CYC7 [A0A0L8RK84_SACEU]) or (DLD2 [A0A0L8RL46_SACEU] and CYC1 [YJR048W])

16. (S)-lactate:ferricytochrome-c 2-oxidoreductase (r_0004), EC 1.1.2.3
   (S)-lactate [cytoplasm] + 2 ferricytochrome c [mitochondrion] → 2 ferrocytochrome c [mitochondrion] + pyruvate [cytoplasm]
   Genes: (CYC7 [A0A0L8RK84_SACEU] and CYB2 [A0A0L8RCW8_SACEU]) or (CYC1 [YJR048W] and CYB2 [A0A0L8RCW8_SACEU])

17. ferrocytochrome-c:hydrogen-peroxide oxidoreductase (No2) (r_0437No2)
   pmet_r_0437 [mitochondrion] + 2.7778e-07 prot_A0A0L8RFZ7 [cytoplasm] → 2 ferricytochrome c [mitochondrion] + 2 H2O [mitochondrion]
   Genes: CCP1 [A0A0L8RFZ7_SACEU]